XMP biosynthesis via de novo pathway in Legionella rubrilucens

Class: Purine metabolism. Proteins placed by automatic annotation (unreviewed entries).

Sub-pathway: XMP from IMP
Step 1 of 1: IMP dehydrogenase (EC 1.1.1.205). Genes: guaB (Lrub_0249, A0A0W0Y0S0)
  IMP + NAD(+) + H2O = XMP + NADH + H(+) [RHEA:11708]
